POU2AF1: predicted functional interactions
Reactome functional interaction network. Organism: Homo sapiens.

POU2AF1 has a predicted functional interaction (classifier score) with FOXD2 (0.91), SYK (0.91).